AGORA2 Mycobacterium tuberculosis variant pinnipedii MP2: Vitamin B12 metabolism
Organism: Mycobacterium tuberculosis variant pinnipedii MP2
26 reactions and 13 genes.
Reactions are grouped by the subsystem they have in other AGORA2 strains.

- ATP + Cobinamide + H+ ⇌ Adenosyl cobinamide + triphosphate(5-) in the cytoplasm. Cobinamide adenyltransferase (EC 2.5.1.17), encoded by Mycobacterium_tuberculosis_variant_pinnipedii_MP2__.RAST.CDS.3491.
- Adenosyl cobinamide + ATP → Adenosyl cobinamide phosphate + ADP + H+ in the cytoplasm. Adenosyl cobinamide kinase (EC 2.7.1.156), encoded by Mycobacterium_tuberculosis_variant_pinnipedii_MP2__.RAST.CDS.2986.
- Adenosyl cobinamide phosphate + GTP + H+ → Adenosine-GDP-cobinamide + Diphosphate in the cytoplasm. Adenosyl cobinamide phosphate guanyltransferase (EC 2.7.1.156), encoded by Mycobacterium_tuberculosis_variant_pinnipedii_MP2__.RAST.CDS.2986.
- Adenosine-GDP-cobinamide + N1-(alpha-D-ribosyl)-5,6-dimethylbenzimidazole → Adenosylcobalamin + GMP + H+ in the cytoplasm. Adenosylcobalamin 5-phosphate synthase (EC 3.1.3.73), encoded by Mycobacterium_tuberculosis_variant_pinnipedii_MP2__.RAST.CDS.2377.
- Adenosyl cobinamide + GTP → Adenosyl cobinamide phosphate + GDP + H+ in the cytoplasm. Adenosyl cobinamide kinase (GTP) (EC 2.7.1.156), encoded by Mycobacterium_tuberculosis_variant_pinnipedii_MP2__.RAST.CDS.2986.
- S-Adenosyl-L-methionine + cobalt-precorrin 2 → S-Adenosyl-L-homocysteine + cobalt-precorrin 3 + H+ in the cytoplasm. precorrin-2 C20-methyltransferase (EC 2.1.1.130), encoded by Mycobacterium_tuberculosis_variant_pinnipedii_MP2__.RAST.CDS.1672.
- S-Adenosyl-L-methionine + Precorrin 1 ⇌ S-Adenosyl-L-homocysteine + dihydrosirohydrochlorin in the cytoplasm. S adenosyl L methionine precorrin 1 C methyltransferase, encoded by Mycobacterium_tuberculosis_variant_pinnipedii_MP2__.RAST.CDS.3493 or Mycobacterium_tuberculosis_variant_pinnipedii_MP2__.RAST.CDS.149.
- S-Adenosyl-L-methionine + Uroporphyrinogen III ⇌ S-Adenosyl-L-homocysteine + H+ + Precorrin 1 in the cytoplasm. S adenosyl L methionine uroporphyrinogen III C methyltransferase, encoded by Mycobacterium_tuberculosis_variant_pinnipedii_MP2__.RAST.CDS.149 or Mycobacterium_tuberculosis_variant_pinnipedii_MP2__.RAST.CDS.3493.
- S-Adenosyl-L-methionine + dihydrosirohydrochlorin → S-Adenosyl-L-homocysteine + H+ + Precorrin 3 A in the cytoplasm. precorrin-2 C20-methyltransferase (EC 2.1.1.130), encoded by Mycobacterium_tuberculosis_variant_pinnipedii_MP2__.RAST.CDS.1672.
- H+ + 0.5 O2 + Precorrin 3 A → Precorrin 3B in the cytoplasm. Cobalamin biosynthesis protein CobG (EC 1.14.13.83), encoded by Mycobacterium_tuberculosis_variant_pinnipedii_MP2__.RAST.CDS.1670.
- S-Adenosyl-L-methionine + Precorrin 3B → S-Adenosyl-L-homocysteine + 3 H+ + Precorrin 4 in the cytoplasm. precorrin-3B C17-methyltransferase (EC 2.1.1.131), encoded by Mycobacterium_tuberculosis_variant_pinnipedii_MP2__.RAST.CDS.1672.
- S-Adenosyl-L-methionine + Precorrin 4 → S-Adenosyl-L-homocysteine + H+ + Precorrin 5 in the cytoplasm. precorrin-4 C11-methyltransferase (EC 2.1.1.133), encoded by Mycobacterium_tuberculosis_variant_pinnipedii_MP2__.RAST.CDS.1677.
- dihydrosirohydrochlorin + NAD+ → H+ + NADH + sirohydrochlorin in the cytoplasm. sirohydrochlorin dehydrogenase (NAD) (EC 1.3.1.76, 2.1.1.107), no gene assigned.
- Fe2+ + sirohydrochlorin → 3 H+ + Siroheme in the cytoplasm. sirohydrochlorin ferrochelatase (EC 2.1.1.107, 1.3.1.76, 4.99.1.4), no gene assigned.
- S-Adenosyl-L-methionine + cobalt-precorrin 3 → S-Adenosyl-L-homocysteine + cobalt-precorrin 4 in the cytoplasm. precorrin-3B C17-methyltransferase (EC 2.1.1.131), encoded by Mycobacterium_tuberculosis_variant_pinnipedii_MP2__.RAST.CDS.1672.
- S-Adenosyl-L-methionine + cobalt-precorrin 4 → S-Adenosyl-L-homocysteine + cobalt-precorrin 5 + H+ in the cytoplasm. precorrin-4 C11-methyltransferase (EC 2.1.1.133), encoded by Mycobacterium_tuberculosis_variant_pinnipedii_MP2__.RAST.CDS.1677.
- cobalt-precorrin 8 ⇌ Cobyrinate in the cytoplasm. precorrin-8X methylmutase (EC 5.4.1.2), encoded by Mycobacterium_tuberculosis_variant_pinnipedii_MP2__.RAST.CDS.1671.
- 2 S-Adenosyl-L-methionine + Coproporphyrinogen III → 2 CO2 + 2 5-Deoxyadenosine + 2 L-methionine + Protoporphyrinogen IX in the cytoplasm. Oxygen Independent coproporphyrinogen-III oxidase (EC 1.3.99.22), no gene assigned.
- 2 Cob(II)yrinate a,c diamide + NADH → 2 Cob(I)yrinate a,c diamide + H+ + NAD+ in the cytoplasm. cob(II)yrinic acid a,c-diamide reductase (EC 1.16.8.1), encoded by Mycobacterium_tuberculosis_variant_pinnipedii_MP2__.RAST.CDS.2236.
- ATP + Cob(I)yrinate a,c diamide + H+ → Adenosyl cobyrinate diamide + triphosphate(5-) in the cytoplasm. cob(I)yrinic acid a,c-diamide adenosyltransferase (EC 2.5.1.17), encoded by Mycobacterium_tuberculosis_variant_pinnipedii_MP2__.RAST.CDS.3491.
- Adenosyl cobyrinate diamide + 4 ATP + 4 L-glutamine + 4 H2O → adenosyl-cobyric acid + 4 ADP + 4 L-glutamate + 4 H+ + 4 phosphate in the cytoplasm. adenosylcobyric acid synthase (glutamine-hydrolysing) (EC 6.3.5.10), encoded by Mycobacterium_tuberculosis_variant_pinnipedii_MP2__.RAST.CDS.2987.
- adenosyl-cobyric acid + 1-Aminopropan-2-ol + ATP → Adenosyl cobinamide + ADP + H+ + phosphate in the cytoplasm. adenosylcobinamide-phosphate synthase (EC 6.3.1.10), encoded by Mycobacterium_tuberculosis_variant_pinnipedii_MP2__.RAST.CDS.2409.
- adenosyl-cobyric acid + D-1-Aminopropan-2-ol O-phosphate + ATP → Adenosyl cobinamide phosphate + ADP + H+ + phosphate in the cytoplasm. adenosylcobinamide-phosphate synthase (EC 6.3.1.10), encoded by Mycobacterium_tuberculosis_variant_pinnipedii_MP2__.RAST.CDS.2409.
- H+ + Precorrin 8 → Hydrogenobyrinate in the cytoplasm. precorrin-8X methylmutase (EC 5.4.1.2), encoded by Mycobacterium_tuberculosis_variant_pinnipedii_MP2__.RAST.CDS.1671.
- N1-(5-Phospho-alpha-D-ribosyl)-5,6-dimethylbenzimidazole + H2O → phosphate + N1-(alpha-D-ribosyl)-5,6-dimethylbenzimidazole in the cytoplasm. alpha-ribazole 5-phosphate phosphatase (EC 3.1.3.-), no gene assigned.
- H+ + L-Threonine O-3-phosphate → D-1-Aminopropan-2-ol O-phosphate + CO2 in the cytoplasm. threonine-phosphate decarboxylase (EC 4.1.1.81), encoded by Mycobacterium_tuberculosis_variant_pinnipedii_MP2__.RAST.CDS.2402.

Genes: Mycobacterium_tuberculosis_variant_pinnipedii_MP2__.RAST.CDS.2986, Mycobacterium_tuberculosis_variant_pinnipedii_MP2__.RAST.CDS.2409, Mycobacterium_tuberculosis_variant_pinnipedii_MP2__.RAST.CDS.2987, Mycobacterium_tuberculosis_variant_pinnipedii_MP2__.RAST.CDS.2377, Mycobacterium_tuberculosis_variant_pinnipedii_MP2__.RAST.CDS.3491, Mycobacterium_tuberculosis_variant_pinnipedii_MP2__.RAST.CDS.1672, Mycobacterium_tuberculosis_variant_pinnipedii_MP2__.RAST.CDS.1677, Mycobacterium_tuberculosis_variant_pinnipedii_MP2__.RAST.CDS.1671, Mycobacterium_tuberculosis_variant_pinnipedii_MP2__.RAST.CDS.2236, Mycobacterium_tuberculosis_variant_pinnipedii_MP2__.RAST.CDS.3493, Mycobacterium_tuberculosis_variant_pinnipedii_MP2__.RAST.CDS.149, Mycobacterium_tuberculosis_variant_pinnipedii_MP2__.RAST.CDS.1670, Mycobacterium_tuberculosis_variant_pinnipedii_MP2__.RAST.CDS.2402